A KEGG organism pathway
Organism: Sugiyamaella lignohabitans (Eukaryotes > Fungi > Ascomycetes > Dipodascomycetes)
Derived from the reference map by orthology, which does not show that the pathway is active here.

## Reactions
* L-Cysteine => 3-Sulfino-L-alanine. L-Cysteine + Oxygen <=> 3-Sulfino-L-alanine (R00893, EC 1.13.11.20). Catalysed by cysteine dioxygenase: AWJ20_1285.
* L-Cysteate => Taurine. L-Cysteate <=> Taurine + CO2 (R01682, EC 4.1.1.15). Catalysed by glutamate decarboxylase: GAD2 (AWJ20_1136), GAD1 (AWJ20_367).
* L-Glutamate => 2-Oxoglutarate. L-Glutamate + NAD+ + H2O <=> 2-Oxoglutarate + Ammonia + NADH + H+ (R00243, EC 1.4.1.2). Catalysed by glutamate dehydrogenase: GDH2 (AWJ20_5169).
* Taurine => 5-L-Glutamyl-taurine. (5-L-Glutamyl)-peptide + Taurine <=> Peptide + 5-L-Glutamyl-taurine (R01687, EC 2.3.2.2). Catalysed by gamma-glutamyltranspeptidase / glutathione hydrolase: ECM38 (AWJ20_4199), AWJ20_4400.
* 3-Sulfino-L-alanine => Hypotaurine. 3-Sulfino-L-alanine <=> Hypotaurine + CO2 (R02466, EC 4.1.1.15). Catalysed by glutamate decarboxylase: GAD2, GAD1.

## Compounds on the reference map, across all species
Pyruvate; Acetyl-CoA; L-Glutamate; 2-Oxoglutarate; Acetate; L-Alanine; Acetaldehyde; Sulfite; L-Cysteine; Acetyl phosphate; Taurine; L-Cysteate; Hypotaurine; Sulfoacetaldehyde; 3-Sulfino-L-alanine; Cysteamine; Taurocyamine; N-Phosphotaurocyamine; Taurocholate; 2-Hydroxyethanesulfonate; 5-L-Glutamyl-taurine; Aminoacetaldehyde; Sulfoacetate; Sulfoacetyl-CoA

The pathway described above: Taurine and hypotaurine metabolism - Sugiyamaella lignohabitans
KEGG pathway slb00430
Class: Metabolism > Metabolism of other amino acids

## Related pathways
* Cysteine and methionine metabolism; Cyanoamino acid metabolism; Glutathione metabolism; Pyruvate metabolism; Sulfur metabolism
